# Nutrient uptake > nitrogen assimilation > ammonium assimilation > glutamate synthase activities > Fd-dependent glutamate synthase (Fd-GOGAT)

Organism: Gossypium hirsutum
Source: MapMan bin assignment (PLAZA 5.0)

Genes assigned to this bin (2):
- Gohir.A01G193200
- Gohir.D01G183500

Identifier: 25.1.4.2.1
Parent bin: Nutrient uptake > nitrogen assimilation > ammonium assimilation > glutamate synthase activities
